Organism: Homo sapiens
Evidence: text mining, prediction, high-throughput screens or automatic expansion of pathway diagrams; not curated as such by hand

Text-mined or predicted regulation:
1. Transcription factors without a cited paper, each regulates transcription of [this gene product]: CTCF, E2F1, FOS, FOXA1, FOXP1, STAT1, TFAP2C [PAZAR, DoRothEA confidence D]; EBF1, EP300, SPI1, SRF, YY1 [ENCODE-distal]; EGR1 [ENCODE-distal, PAZAR, DoRothEA confidence D]

Target: RAET1G
Identifier: Q6H3X3
Protein name: UL-16 binding protein 5